Voltage-gated sodium channel (INa)

Organism: Caenorhabditis elegans

Transport:
Sodium: Extracellular Space => Cytosol; transporter in Cardiomyocyte, Cell Membrane

Subunits:
Voltage-dependent L-type calcium channel subunit alpha (egl-19, UniProt Q8MQA1). Voltage-sensitive calcium channels (VSCC) mediate the entry of calcium ions into excitable cells and are also involved in a variety of calcium-dependent processes, including muscle contraction, hormone or neurotransmitter release, gene expression, cell motility, cell division and cell death. The isoform alpha-1C gives rise to L-type calcium currents. Long-lasting (L-type) calcium channels belong to the 'high-voltage activated' (HVA) group. They are blocked by dihydropyridines (DHP), phenylalkylamines, benzothiazepines, and by omega-agatoxin-IIIA (omega-Aga-IIIA). They are however insensitive to omega-conotoxin-GVIA (omega-CTx-GVIA) and omega-agatoxin-IVA (omega-Aga-IVA). Calcium channels containing the alpha-1C subunit play an important role in excitation-contraction coupling in the heart. Binding of calmodulin or CABP1 at the same regulatory sites results in opposite effects on the channel function.
Syntrophin-1 (stn-1, UniProt Q9XVP8). Adapter protein that binds to and probably organizes the subcellular localization of a variety of membrane proteins. May link various receptors to the actin cytoskeleton and the dystrophin glycoprotein complex (DGC). May also act by slowing calcium channel activity via a direct or indirect mechanism potentially involving other second messengers. Plays an early role in the formation of the neuromuscular junction and is necessary for muscle maintenance.